Organism: Phyllostachys heterocycla
Source: PlantRegMap
Method: promoter motif matches that lie in conserved elements or pass the FunTFBS conservation filter

Targets with a functional binding site (FunTFBS) (34):
PH01000037G1560, PH01000042G1330, PH01000049G2360, PH01000054G2280, PH01000114G0970, PH01000130G0110, PH01000133G0200, PH01000171G0720, PH01000223G0040, PH01000242G0910, PH01000325G0810, PH01000524G0430, PH01000609G0150, PH01000629G0140, PH01000876G0130, PH01000928G0510, PH01001065G0460, PH01001078G0420, PH01001113G0110, PH01001175G0040, PH01001659G0260, PH01001955G0160, PH01002236G0070, PH01002440G0180, PH01002739G0330,
PH01003026G0060, PH01003057G0130, PH01003974G0030, PH01003996G0070, PH01004032G0150, PH01004045G0170, PH01004521G0090, PH01004598G0010, PH01006031G0060

Targets with a motif in a conserved element (59):
PH01000154G1220, PH01000038G1330, PH01000656G0690, PH01000811G0200, PH01000022G1070, PH01003660G0030, PH01000493G0150, PH01002113G0110, PH01004930G0010, PH01000430G0530, PH01001425G0460, PH01000014G2340, PH01000022G0660, PH01002169G0400, PH01003475G0030, PH01001134G0580, PH01002248G0250, PH01000143G0730, PH01000173G0470, PH01002901G0070, PH01001288G0390, PH01000175G0990, PH01000046G0160, PH01000733G0260, PH01001141G0100,
PH01002207G0220, PH01000603G0050, PH01000721G0380, PH01000386G0730, PH01003596G0070, PH01000614G0160, PH01003798G0070, PH01000174G0590, PH01000424G0580, PH01000053G1380, PH01000685G0780, PH01000085G0420, PH01000932G0110, PH01000359G0930, PH01000456G0940, PH01003150G0250, PH01000000G0960, PH01000853G0020, PH01000653G0090, PH01000479G0310, PH01001699G0200, PH01004885G0050, PH01000981G0170, PH01000936G0260, PH01001689G0020,
PH01000352G0100, PH01000871G0650, PH01002076G0320, PH01000011G2670, PH01001182G0420, PH01000056G1500, PH01000323G0500, PH01000666G0360, PH01001681G0100

Regulon: PH01004222G0040 targets
